Organism: Lolium perenne
Source: MapMan bin assignment (PLAZA 5.0)

Genes assigned to this bin (1):
- V3.Lp_chr3_0G18948

MapMan bin: Cytoskeleton organisation > microfilament network > actin polymerisation > Arp2/3 actin polymerization initiation complex > component Arp3
Identifier: 20.2.2.1.2
Parent bin: Cytoskeleton organisation > microfilament network > actin polymerisation > Arp2/3 actin polymerization initiation complex
